# A6KT36
Organism: Rattus norvegicus (translated from human by orthology)
Evidence: text mining, prediction, high-throughput screens or automatic expansion of pathway diagrams; not curated as such by hand
Identifier: A6KT36

Text-mined or predicted regulation:
1. A0A8I5ZRK0 induces transcription of A6KT36 [ExTRI; PMID 23046573]
2. Transcription factors without a cited paper, each regulates transcription of A6KT36: Hnf4a [PAZAR, DoRothEA confidence D]